Tetrahydrofolate biosynthesis in Clunio marinus

Class: Cofactor biosynthesis. Proteins placed by automatic annotation (unreviewed entries).

Sub-pathway: 5,6,7,8-tetrahydrofolate from 7,8-dihydrofolate
Step 1 of 1: dihydrofolate reductase (EC 1.5.1.3). Genes: CLUMA_CG009982 (A0A1J1I9F6)
  (6S)-5,6,7,8-tetrahydrofolate + NADP(+) = 7,8-dihydrofolate + NADPH + H(+) [RHEA:15009]
